Carbohydrate metabolism > starch metabolism > degradation > dephosphorylation > phosphoglucan phosphatase (SEX4)
Glycine max, MapMan bin assignment (MapMan store resource 533)

Identifier: 3.2.3.2.1
Parent bin: Carbohydrate metabolism > starch metabolism > degradation > dephosphorylation

Genes assigned to this bin (2):
- LOC100786287 (phosphoglucan phosphatase DSP4, amyloplastic)
- LOC100804010 (phosphoglucan phosphatase DSP4, amyloplastic)
